# Porphyrin metabolism - Dehalobacter sp. CF
KEGG pathway dec00860
Organism: Dehalobacter sp. CF (Prokaryotes > Bacteria > Clostridia > Dehalobacter)
The steps and any description are KEGG's general ones. This genome's genes are matched to them by orthology.
Class: Metabolism > Metabolism of cofactors and vitamins

Porphyrins are a group of chemical compounds with the backbone ring structure consisting of four linked pyrrole units. Metal complexes of porphyrins, as well as those of corrinoids with the one-carbon shorter ring structure, play important biological roles. They include iron-containing heme, magnesium-containing chlorophyll, nickel-containing coenzyme F430 and cobalt-containing cobamide (such as vitamin B12 coenzyme) as shown in this map.

Cobalamin biosynthesis, cobyrinate a,c-diamide => cobalamin (module M00122, complete in this genome)
(1) Cob(II)yrinate a,c diamide => Adenosyl cobyrinate a,c diamide. 2 ATP + 2 Cob(II)yrinate a,c diamide + [Reduced NADPH---hemoprotein reductase] <=> 2 Triphosphate + 2 Adenosyl cobyrinate a,c diamide + [Oxidized NADPH---hemoprotein reductase] (R12184, EC 2.5.1.17). Catalysed by cob(I)alamin adenosyltransferase: DCF50_p799.
(2) Adenosyl cobyrinate a,c diamide => Adenosyl cobyrinate hexaamide. Adenosyl cobyrinate a,c diamide + 4 L-Glutamine + 4 ATP + 4 H2O <=> Adenosyl cobyrinate hexaamide + 4 L-Glutamate + 4 Orthophosphate + 4 ADP (R05225, EC 6.3.5.10). Catalysed by adenosylcobyric acid synthase: cobQ (DCF50_p800).
(3) Adenosyl cobyrinate hexaamide => Adenosyl cobinamide. ATP + Adenosyl cobyrinate hexaamide + (R)-1-Aminopropan-2-ol <=> ADP + Orthophosphate + Adenosyl cobinamide (R07302, EC 6.3.1.10). Catalysed by adenosylcobinamide-phosphate synthase: DCF50_p803.
(4) Adenosyl cobinamide => Adenosyl cobinamide phosphate. Adenosyl cobinamide + ATP <=> Adenosyl cobinamide phosphate + ADP (R05221, EC 2.7.1.156). Catalysed by adenosylcobinamide kinase / adenosylcobinamide-phosphate guanylyltransferase: DCF50_p807. Alternatively: Adenosyl cobinamide + GTP <=> Adenosyl cobinamide phosphate + GDP (R06558, EC 2.7.1.156). Catalysed by adenosylcobinamide kinase / adenosylcobinamide-phosphate guanylyltransferase: DCF50_p807.
  Alternative to steps 3-4: Adenosyl cobyrinate hexaamide => Adenosyl cobinamide phosphate. Adenosyl cobyrinate hexaamide + D-1-Aminopropan-2-ol O-phosphate + ATP <=> Adenosyl cobinamide phosphate + ADP + Orthophosphate (R06529, EC 6.3.1.10). Catalysed by adenosylcobinamide-phosphate synthase: DCF50_p803.
(5) Adenosyl cobinamide phosphate => Adenosine-GDP-cobinamide. Adenosyl cobinamide phosphate + GTP <=> Adenosine-GDP-cobinamide + Diphosphate (R05222, EC 2.7.7.62). Catalysed by adenosylcobinamide kinase / adenosylcobinamide-phosphate guanylyltransferase: DCF50_p807.
(6) New starting compound: Dimethylbenzimidazole => N1-(5-Phospho-alpha-D-ribosyl)-5,6-dimethylbenzimidazole. Nicotinate D-ribonucleotide + Dimethylbenzimidazole <=> Nicotinate + N1-(5-Phospho-alpha-D-ribosyl)-5,6-dimethylbenzimidazole + H+ (R04148, EC 2.4.2.21). Catalysed by nicotinate-nucleotide--dimethylbenzimidazole phosphoribosyltransferase: DCF50_p694.
(7) N1-(5-Phospho-alpha-D-ribosyl)-5,6-dimethylbenzimidazole => alpha-Ribazole. N1-(5-Phospho-alpha-D-ribosyl)-5,6-dimethylbenzimidazole + H2O <=> alpha-Ribazole + Orthophosphate (R04594, EC 3.1.3.73). Catalysed by alpha-ribazole phosphatase: cobC (DCF50_p804).
(8) Adenosine-GDP-cobinamide + alpha-Ribazole => Cobamide coenzyme. Cobamide coenzyme + GMP <=> Adenosine-GDP-cobinamide + alpha-Ribazole (R05223, EC 2.7.8.26). Catalysed by adenosylcobinamide-GDP ribazoletransferase: cobS (DCF50_p806).

Heme biosynthesis, archaea, siroheme => heme (module M00847, complete in this genome)
(1) Siroheme => 12,18-Didecarboxysiroheme. Siroheme <=> 12,18-Didecarboxysiroheme + 2 CO2 (R12000, EC 4.1.1.111). Catalysed by siroheme decarboxylase: DCF50_p1080.
(2) 12,18-Didecarboxysiroheme <=> Fe-coproporphyrin III (R12001). Catalysed by Fe-coproporphyrin III synthase: DCF50_p1082.
(3) Fe-coproporphyrin III => Heme. Fe-coproporphyrin III + 2 S-Adenosyl-L-methionine <=> Heme + 2 CO2 + 2 5'-Deoxyadenosine + 2 L-Methionine (R12002, EC 1.3.98.6). Catalysed by AdoMet-dependent heme synthase: DCF50_p1081.

Cobalamin biosynthesis, anaerobic, uroporphyrinogen III => sirohydrochlorin => cobyrinate a,c-diamide (module M00924, partly present)
(1) Uroporphyrinogen III => Precorrin 2. 2 S-Adenosyl-L-methionine + Uroporphyrinogen III <=> 2 S-Adenosyl-L-homocysteine + Precorrin 2 (R03194, EC 2.1.1.107). Catalysed by uroporphyrinogen III methyltransferase / synthase: hemD (DCF50_p2935).
(2) Precorrin 2 => Sirohydrochlorin. Reaction R03947. No gene is listed for this step.
(3) Sirohydrochlorin => Cobalt-sirohydrochlorin. Reaction R05807. No gene is listed for this step.
(4) Cobalt-sirohydrochlorin => Cobalt-factor III. Cobalt-sirohydrochlorin + S-Adenosyl-L-methionine <=> Cobalt-factor III + S-Adenosyl-L-homocysteine (R05808, EC 2.1.1.151). Catalysed by precorrin-2/cobalt-factor-2 C20-methyltransferase: cobI (DCF50_p2942).
(5) Cobalt-factor III => Cobalt-precorrin 4. S-Adenosyl-L-methionine + Cobalt-factor III + Reduced acceptor <=> S-Adenosyl-L-homocysteine + Cobalt-precorrin 4 + Acceptor (R11580, EC 2.1.1.272). Catalysed by precorrin-3B C17-methyltransferase / cobalt-factor III methyltransferase: cbiH (DCF50_p2938).
(6) Cobalt-precorrin 4 => Cobalt-precorrin 5A. Cobalt-precorrin 4 + S-Adenosyl-L-methionine <=> Cobalt-precorrin 5A + S-Adenosyl-L-homocysteine (R05810, EC 2.1.1.271). Catalysed by precorrin-4/cobalt-precorrin-4 C11-methyltransferase: cbiF (DCF50_p2941).
(7) Cobalt-precorrin 5A => Cobalt-precorrin 5B. Cobalt-precorrin 5A + H2O <=> Cobalt-precorrin 5B + Acetaldehyde (R07772, EC 3.7.1.12). Catalysed by cobalt-precorrin 5A hydrolase: cbiG (DCF50_p2940).
(8) Cobalt-precorrin 5B => Cobalt-precorrin 6. Cobalt-precorrin 5B + S-Adenosyl-L-methionine <=> Cobalt-precorrin 6 + S-Adenosyl-L-homocysteine (R07773, EC 2.1.1.195). Catalysed by cobalt-precorrin-5B (C1)-methyltransferase: DCF50_p1258, cbiD (DCF50_p2943).
(9) Cobalt-precorrin 6 => Cobalt-dihydro-precorrin 6. Cobalt-precorrin 6 + NADH + H+ <=> Cobalt-dihydro-precorrin 6 + NAD+ (R05812, EC 1.3.1.106). Catalysed by precorrin-6A/cobalt-precorrin-6A reductase: cbiJ (DCF50_p2937).
(10) Cobalt-dihydro-precorrin 6 => Cobalt-precorrin 7. Cobalt-dihydro-precorrin 6 + S-Adenosyl-L-methionine <=> Cobalt-precorrin 7 + S-Adenosyl-L-homocysteine + CO2 (R07774, EC 2.1.1.196). Catalysed by precorrin-6B C5,15-methyltransferase / cobalt-precorrin-6B C5,C15-methyltransferase: cbiT (DCF50_p2931).
(11) Cobalt-precorrin 7 => Cobalt-precorrin 8. Cobalt-precorrin 7 + S-Adenosyl-L-methionine <=> Cobalt-precorrin 8 + S-Adenosyl-L-homocysteine (R07775, EC 2.1.1.289). Catalysed by precorrin-6B C5,15-methyltransferase / cobalt-precorrin-6B C5,C15-methyltransferase: cbiT.
(12) Cobalt-precorrin 8 <=> Cobyrinate (R05814, EC 5.4.99.60). Catalysed by precorrin-8X/cobalt-precorrin-8 methylmutase: cbiC (DCF50_p2930).
(13) Cobyrinate => Cob(II)yrinate a,c diamide. Cobyrinate + 2 L-Glutamine + 2 ATP + 2 H2O <=> Cob(II)yrinate a,c diamide + 2 L-Glutamate + 2 ADP + 2 Orthophosphate (R05815, EC 6.3.5.11). Catalysed by cobyrinic acid a,c-diamide synthase: DCF50_p63, cobB (DCF50_p808).

Cobalamin biosynthesis, aerobic, uroporphyrinogen III => precorrin 2 => cobyrinate a,c-diamide (module M00925, partly present)
(1) Uroporphyrinogen III => Precorrin 2. Reaction R03194 (hemD), as in step 1 of module M00924.
(2) Precorrin 2 => Precorrin 3A. S-Adenosyl-L-methionine + Precorrin 2 <=> S-Adenosyl-L-homocysteine + Precorrin 3A + H+ (R03948, EC 2.1.1.130). Catalysed by precorrin-2/cobalt-factor-2 C20-methyltransferase: cobI.
(3) Precorrin 3A => Precorrin 3B. Reaction R05217. No gene is listed for this step.
(4) Precorrin 3B => Precorrin 4. S-Adenosyl-L-methionine + Precorrin 3B <=> S-Adenosyl-L-homocysteine + Precorrin 4 (R05180, EC 2.1.1.131). Catalysed by precorrin-3B C17-methyltransferase / cobalt-factor III methyltransferase: cbiH.
(5) Precorrin 4 => Precorrin 5. S-Adenosyl-L-methionine + Precorrin 4 <=> S-Adenosyl-L-homocysteine + Precorrin 5 (R05181, EC 2.1.1.133). Catalysed by precorrin-4/cobalt-precorrin-4 C11-methyltransferase: cbiF.
(6) Precorrin 5 => Precorrin 6X. Reaction R05219. No gene is listed for this step.
(7) Precorrin 6X => Precorrin 6Y. Precorrin 6Y + NADP+ <=> Precorrin 6X + NADPH + H+ (R05150, EC 1.3.1.54). Catalysed by precorrin-6A/cobalt-precorrin-6A reductase: cbiJ.
(8) Precorrin 6Y => Precorrin 8X. 2 S-Adenosyl-L-methionine + Precorrin 6Y <=> 2 S-Adenosyl-L-homocysteine + Precorrin 8X + CO2 (R05149, EC 2.1.1.132). Catalysed by precorrin-6B C5,15-methyltransferase / cobalt-precorrin-6B C5,C15-methyltransferase: cbiT.
(9) Precorrin 8X <=> Hydrogenobyrinate (R05177, EC 5.4.99.61). Catalysed by precorrin-8X/cobalt-precorrin-8 methylmutase: cbiC.
(10) Hydrogenobyrinate => Hydrogenobyrinate a,c diamide. Hydrogenobyrinate + 2 L-Glutamine + 2 ATP + 2 H2O <=> Hydrogenobyrinate a,c diamide + 2 Orthophosphate + 2 L-Glutamate + 2 ADP (R05224, EC 6.3.5.9). Catalysed by cobyrinic acid a,c-diamide synthase: DCF50_p63, cobB.
(11) Hydrogenobyrinate a,c diamide => Cob(II)yrinate a,c diamide. Reaction R05227. No gene is listed for this step.

Siroheme biosynthesis, glutamyl-tRNA => siroheme (module M00846, partly present)
(1) L-Glutamyl-tRNA(Glu) => (S)-4-Amino-5-oxopentanoate. L-Glutamyl-tRNA(Glu) + NADPH + H+ <=> (S)-4-Amino-5-oxopentanoate + tRNA(Glu) + NADP+ (R04109, EC 1.2.1.70). Catalysed by glutamyl-tRNA reductase: hemA1 (DCF50_p2939).
(2) (S)-4-Amino-5-oxopentanoate => 5-Aminolevulinate. 5-Aminolevulinate <=> (S)-4-Amino-5-oxopentanoate (R02272, EC 5.4.3.8). Catalysed by glutamate-1-semialdehyde 2,1-aminomutase: hemL1 (DCF50_p2933).
(3) 5-Aminolevulinate => Porphobilinogen. 2 5-Aminolevulinate <=> Porphobilinogen + 2 H2O (R00036, EC 4.2.1.24). Catalysed by porphobilinogen synthase: hemB (DCF50_p2934).
(4) Porphobilinogen => Hydroxymethylbilane. 4 Porphobilinogen + H2O <=> Hydroxymethylbilane + 4 Ammonia (R00084, EC 2.5.1.61). Catalysed by hydroxymethylbilane synthase: hemC (DCF50_p2936).
(5) Hydroxymethylbilane => Uroporphyrinogen III. Hydroxymethylbilane <=> Uroporphyrinogen III + H2O (R03165, EC 4.2.1.75). Catalysed by uroporphyrinogen III methyltransferase / synthase: hemD.
(6) Uroporphyrinogen III => Precorrin 2. Reaction R03194 (hemD), as in step 1 of module M00924.
(7) Precorrin 2 => Sirohydrochlorin. Reaction R03947. No gene is listed for this step.
(8) Sirohydrochlorin => Siroheme. Siroheme + 2 H+ <=> Fe2+ + Sirohydrochlorin (R02864, EC 4.99.1.4). Catalysed by sirohydrochlorin ferrochelatase: cbiX (DCF50_p2932).

Further reactions
  Cob(I)yrinate a,c diamide => Adenosyl cobyrinate a,c diamide. Cob(I)yrinate a,c diamide + ATP <=> Adenosyl cobyrinate a,c diamide + Triphosphate (R05220, EC 2.5.1.17). Catalysed by cob(I)alamin adenosyltransferase: DCF50_p799.
  Adenosyl cobinamide => Adenosyl cobyrinate hexaamide. Adenosyl cobyrinate hexaamide + (R)-1-Aminopropan-2-ol <=> Adenosyl cobinamide + H2O (R05226, EC 3.5.1.90). Catalysed by adenosylcobinamide hydrolase: DCF50_p2640.
  Cob(I)alamin => Cobamide coenzyme. ATP + Cob(I)alamin <=> Triphosphate + Cobamide coenzyme (R01492, EC 2.5.1.17). Catalysed by cob(I)alamin adenosyltransferase: DCF50_p799.
  L-Threonine O-3-phosphate => D-1-Aminopropan-2-ol O-phosphate. L-Threonine O-3-phosphate <=> D-1-Aminopropan-2-ol O-phosphate + CO2 (R06530, EC 4.1.1.81). Catalysed by threonine-phosphate decarboxylase: DCF50_p802.
  Cobinamide => Adenosyl cobinamide. ATP + Cobinamide <=> Triphosphate + Adenosyl cobinamide (R07268, EC 2.5.1.17). Catalysed by cob(I)alamin adenosyltransferase: DCF50_p799.

Compounds on the reference map, across all species
L-Glutamate; Heme; Glycine; L-Threonine; Cobamide coenzyme; 5-Aminolevulinate; Bilirubin; Biliverdin; Cytochrome c; Cob(II)alamin; Siroheme; Cob(I)alamin; Porphobilinogen; Aquacob(III)alamin; Hydroxymethylbilane; Uroporphyrinogen III; Protoporphyrinogen IX; Hemoglobin; Chlorophyllide; Protoporphyrin; Precorrin 2; Uroporphyrin III; 4,5-Dioxopentanoate; Cyanocobalamin; Protochlorophyllide; L-Glutamyl-tRNA(Glu); Transferrin[Fe(II)]2; Dimethylbenzimidazole; Transferrin[Fe(III)]2; (R)-1-Aminopropan-2-ol; Coproporphyrinogen III; Aminoimidazole ribotide; Magnesium protoporphyrin; (S)-4-Amino-5-oxopentanoate; D-1-Aminopropan-2-ol O-phosphate; Magnesium protoporphyrin monomethyl ester; N1-(5-Phospho-alpha-D-ribosyl)-5,6-dimethylbenzimidazole; Chlorophyll a; Chlorophyll b; Uroporphyrinogen I; Uroporphyrin I; Coproporphyrinogen I; Coproporphyrin I; Coproporphyrin III; Precorrin 3A; Cobyrinate; Cobinamide; alpha-Ribazole; Coenzyme F430; Sirohydrochlorin; Apoferritin; Apotransferrin; Oxyhemoglobin; Myoglobin; Cytochrome a; Catalase; Peroxidase; (3Z)-Phycocyanobilin; Bilirubin beta-diglucuronide; L-Urobilinogen; I-Urobilinogen; D-Urobilinogen; L-Urobilin; Urobilin; D-Urobilin; Pheophytin a; Bacteriopheophytin; (3Z)-Phycoerythrobilin; (3Z)-Phytochromobilin; Precorrin 6Y; Precorrin 6X; Hydrogenobyrinate; Precorrin 3B; Precorrin 4; Precorrin 8X; Precorrin 5; Hydrogenobyrinate a,c diamide; Cob(II)yrinate a,c diamide; Cob(I)yrinate a,c diamide; Adenosyl cobyrinate a,c diamide; Adenosyl cobyrinate hexaamide; Adenosyl cobinamide; Adenosyl cobinamide phosphate; Adenosine-GDP-cobinamide; Bacteriochlorophyll a; Bacteriochlorophyll b; Cobalt-sirohydrochlorin; Cobalt-precorrin 4; Cobalt-precorrin 6; Cobalt-dihydro-precorrin 6; Cobalt-precorrin 8; 15,16-Dihydrobiliverdin; 13(1)-Hydroxy-magnesium-protoporphyrin IX 13-monomethyl ester; 13(1)-Oxo-magnesium-protoporphyrin IX 13-monomethyl ester; Divinylprotochlorophyllide; Divinyl chlorophyllide a; Divinylchlorophyll a; Zn-Bacteriochlorophyll a; L-Threonine O-3-phosphate; Fe2+; Fe3+; Heme A; Heme O; Cobalt-precorrin 5A; Cobalt-precorrin 5B; Cobalt-precorrin 7; 7(1)-Hydroxychlorophyllide a; Chlorophyllide b; Cobalt-factor III; Pheophorbide a; Red chlorophyll catabolite; Pyropheophorbide a; Primary fluorescent chlorophyll catabolite; 7(1)-Hydroxychlorophyll a; 3-Vinylbacteriochlorophyllide a; 3-Hydroxyethylbacteriochlorophyllide a; 3-Hydroxyethylchlorophyllide a; Bacteriochlorophyllide a; Bacteriochlorophyllide b; 8-Ethyl-12-methyl-3-vinylbacteriochlorophyllide d; Bacteriochlorophyllide d; Bacteriochlorophyllide c; Bacteriochlorophyll d; Bacteriochlorophyll c; Ferritin; 5-Oxo-delta-bilirubin; Geranylgeranyl bacteriochlorophyllide a; Fe-coproporphyrin III; 8,12-Diethyl-3-vinylbacteriochlorophyllide d; 12-Ethyl-8-propyl-3-vinylbacteriochlorophyllide d; 12-Ethyl-8-isobutyl-3-vinylbacteriochlorophyllide d; 8-Ethyl-12-methylbacteriochlorophyllide d; 8,12-Diethylbacteriochlorophyllide d; 12-Ethyl-8-propylbacteriochlorophyllide d; 12-Ethyl-8-isobutylbacteriochlorophyllide d; Geranylgeranyl bacteriochlorophyllide b; Nickel-sirohydrochlorin; Nickel-sirohydrochlorin a,c-diamide; 15,17(3)-Seco-F430-17(3)-acid; Bacteriochlorophyllide e; Biliverdin-IX-delta; Biliverdin-IX-beta; 5-Hydroxybenzimidazole; 12,18-Didecarboxysiroheme; Dihydro-heme d1; Heme d1; 5-Methoxybenzimidazole; 5-Methoxy-6-methylbenzimidazole

Modules complete in this genome
  Cobalamin biosynthesis, cobyrinate a,c-diamide => cobalamin (M00122)
  Heme biosynthesis, archaea, siroheme => heme (M00847)

Related pathways
  Purine metabolism; Alanine, aspartate and glutamate metabolism; Glycine, serine and threonine metabolism; Riboflavin metabolism
